Organism: Saccharum spontaneum
Source: WildsugarcaneCyc enzyme list, placed on PMN pathways by enzyme name (computationally predicted pathway/genome database)

Reaction steps:
1. L-aspartate + IMP + GTP => adenylosuccinate + phosphate + GDP + 2 H+ (EC 6.3.4.4)
   enzyme: adenylosuccinate synthetase, encoded by SSPON.01G0046740-2C, SSPON.01G0004170-1P, SSPON.01G0004170-3D, SSPON.01G0046740-3D, SSPON.01G0046740-1B, SSPON.01G0004170-2C, SSPON.01G0004170-1A
2. adenylosuccinate => AMP + fumarate (EC 4.3.2.2)
   enzyme: adenylosuccinate lyase, encoded by SSPON.04G0003690-2D, SSPON.01G0016620-1P, SSPON.01G0016620-2D, SSPON.01G0058170-1D, SSPON.05G0028030-1B, SSPON.02G0023650-2B, SSPON.04G0003690-1A, SSPON.01G0016620-1A
3. ATP + AMP <=> 2 ADP (EC 2.7.4.3)
   enzyme: adenylate kinase, encoded by SSPON.01G0034500-3D, SSPON.05G0001260-1A, SSPON.01G0034500-1B, SSPON.06G0012560-1P, SSPON.06G0012560-4D, SSPON.06G0013240-4D, SSPON.06G0007650-2B, SSPON.02G0020160-1A, SSPON.05G0001260-2D, SSPON.01G0034500-1P, SSPON.01G0034500-2C, SSPON.06G0010370-2C, SSPON.02G0020160-2B, SSPON.06G0007650-1A, SSPON.06G0007650-1P, SSPON.06G0007650-1T, SSPON.06G0007670-1A, SSPON.06G0007670-1T, SSPON.02G0041590-1B, SSPON.06G0010370-1P, SSPON.06G0010370-2P, SSPON.06G0010370-3D, SSPON.06G0010370-3P, SSPON.06G0010370-4P, SSPON.06G0010370-1A, SSPON.06G0012560-1A, SSPON.06G0013240-1A, SSPON.02G0046940-1C, SSPON.08G0015260-1A, SSPON.08G0015260-1T, SSPON.06G0012560-2B, SSPON.06G0013240-2B, SSPON.08G0015260-1P, SSPON.08G0015260-2B, SSPON.06G0012560-3C, SSPON.06G0013240-3C, SSPON.02G0020160-3C, SSPON.06G0007670-2D, SSPON.02G0020160-4D

Genes (54): SSPON.01G0046740-2C, SSPON.01G0004170-1P, SSPON.01G0004170-3D, SSPON.01G0046740-3D, SSPON.01G0046740-1B, SSPON.01G0004170-2C, SSPON.01G0004170-1A, SSPON.04G0003690-2D, SSPON.01G0016620-1P, SSPON.01G0016620-2D, SSPON.01G0058170-1D, SSPON.05G0028030-1B, SSPON.02G0023650-2B, SSPON.04G0003690-1A, SSPON.01G0016620-1A, SSPON.01G0034500-3D, SSPON.05G0001260-1A, SSPON.01G0034500-1B, SSPON.06G0012560-1P, SSPON.06G0012560-4D, SSPON.06G0013240-4D, SSPON.06G0007650-2B, SSPON.02G0020160-1A, SSPON.05G0001260-2D, SSPON.01G0034500-1P, SSPON.01G0034500-2C, SSPON.06G0010370-2C, SSPON.02G0020160-2B, SSPON.06G0007650-1A, SSPON.06G0007650-1P, SSPON.06G0007650-1T, SSPON.06G0007670-1A, SSPON.06G0007670-1T, SSPON.02G0041590-1B, SSPON.06G0010370-1P, SSPON.06G0010370-2P, SSPON.06G0010370-3D, SSPON.06G0010370-3P, SSPON.06G0010370-4P, SSPON.06G0010370-1A, SSPON.06G0012560-1A, SSPON.06G0013240-1A, SSPON.02G0046940-1C, SSPON.08G0015260-1A, SSPON.08G0015260-1T, SSPON.06G0012560-2B, SSPON.06G0013240-2B, SSPON.08G0015260-1P, SSPON.08G0015260-2B, SSPON.06G0012560-3C, SSPON.06G0013240-3C, SSPON.02G0020160-3C, SSPON.06G0007670-2D, SSPON.02G0020160-4D

Pathway name: adenosine ribonucleotides de novo biosynthesis

Identifier: PWY-7219
Pathway class: Purine Riboucleotide De Novo Biosynthesis
Part of: superpathway of purine nucleotides de novo biosynthesis I; superpathway of adenosine nucleotides de novo biosynthesis I
Linked pathways: IMP -> Inosine-5'-phosphate Biosynthesis; L-aspartate -> L-aspartate biosynthesis; ADP -> ATP biosynthesis -> adenosine deoxyribonucleotides de novo biosynthesis I
Evidence in the reference record: experimental

Summary (from the reference record of this pathway):
The first purine nucleotide that is synthesized de novo is IMP (IMP). IMP is converted to adenylo-succinate by the enzyme adenylosuccinate synthetase, and the later is converted to the first adenosine nucleotide, AMP (AMP), by the action of adenylosuccinate lyase. AMP is phosphorylated to ADP and subsequently to ATP. The first reaction is catalyzed by adenylate kinase. Reactions that convert ADP to ATP are numerous and found in multiple pathways, including fueling pathways such as anaerobic respiration, TCA-cycle based aerobic respiration, fermentation, and glycolysis. However, a major source for this conversion is the ATP synthase complex, which is membrane bound and utilizes the proton gradient across membranes to phosphorylate ADP. This is the reaction depicted in this pathway. ADP can also be converted to the deoxy form. In bacterial systems genetic studies indicate that the majority of de novo purine biosynthetic genes are unlinked but may act as a single unit of regulation controlled by the `purR' repressor protein [PMID 2404765].
